Biotin biosynthesis in Pseudidiomarina homiensis

Class: Cofactor biosynthesis. Proteins placed by automatic annotation (unreviewed entries).

Sub-pathway: 7,8-diaminononanoate from 8-amino-7-oxononanoate (SAM route)
Step 1 of 1: adenosylmethionine--8-amino-7-oxononanoate transaminase (EC 2.6.1.62). Genes: bioA (CWI70_02920, A0A432Y462)
  (8S)-8-amino-7-oxononanoate + S-adenosyl-L-methionine = S-adenosyl-4-methylsulfanyl-2-oxobutanoate + (7R,8S)-7,8-diammoniononanoate [RHEA:16861]

Sub-pathway: biotin from 7,8-diaminononanoate
Step 1 of 2: dethiobiotin synthase (EC 6.3.3.3). Genes: bioD (CWI70_02900, A0A432Y4A9)
  (7R,8S)-7,8-diammoniononanoate + CO2 + ATP = (4R,5S)-dethiobiotin + ADP + phosphate + 3 H(+) [RHEA:15805]
Step 2 of 2: biotin synthase (EC 2.8.1.6). Genes: bioB (CWI70_02915, A0A432Y452)
  (4R,5S)-dethiobiotin + (sulfur carrier)-SH + 2 reduced [2Fe-2S]-[ferredoxin] + 2 S-adenosyl-L-methionine = (sulfur carrier)-H + biotin + 2 5'-deoxyadenosine + 2 L-methionine + 2 oxidized [2Fe-2S]-[ferredoxin] [RHEA:22060]

Not placed at a step:
Member: pimeloyl-[acyl-carrier protein] methyl ester esterase (EC 3.1.1.85). Genes: bioH (CWI70_07340, A0A432Y6F1)
  6-carboxyhexanoyl-[ACP] methyl ester + H2O = 6-carboxyhexanoyl-[ACP] + methanol + H(+) [RHEA:42700]
